# Cep162
Organism: Mus musculus (translated from human by orthology)
Evidence: text mining, prediction, high-throughput screens or automatic expansion of pathway diagrams; not curated as such by hand
Identifier: Q6ZQ06
Protein name: Centrosomal protein of 162 kDa

Text-mined or predicted regulation:
1. Transcription factors without a cited paper, each regulates transcription of Cep162: Atf3, Nfe2, Usf1, Usf2 [ENCODE-proximal]; Cebpa, Ctcf, E2f1, Esr1, Ets1, Fos, Foxa1, Gata2, Gata3, Hnf4a, Spi1, Tfap2c [PAZAR, DoRothEA confidence D]; Mitf [HOCOMOCO, JASPAR, PAZAR, DoRothEA confidence C]; Pou4f2 [ReMap, DoRothEA confidence D]; Stat1 [JASPAR, PAZAR, DoRothEA confidence C]; Znf143 [HOCOMOCO, ReMap, DoRothEA confidence C]